DTDP-L-rhamnose biosynthesis in Mycobacterium tuberculosis variant bovis AF2122/97

Class: Carbohydrate biosynthesis. Proteins placed by automatic annotation (unreviewed entries).

Member: dTDP-4-dehydrorhamnose 3,5-epimerase (EC 5.1.3.13). Genes: rmlC (BQ2027_MB3494, A0A1R3Y4B1)
  dTDP-4-dehydro-6-deoxy-alpha-D-glucose = dTDP-4-dehydro-beta-L-rhamnose [RHEA:16969]
Other members. Genes: rmlD (BQ2027_MB3294C, A0A1R3Y3M5)
